Protein lipoylation via endogenous pathway in Salegentibacter holothuriorum

Class: Protein modification. Proteins placed by automatic annotation (unreviewed entries).

Sub-pathway: protein N(6)-(lipoyl)lysine from octanoyl-[acyl-carrier-protein]
Step 1 of 2: lipoyl(octanoyl) transferase (EC 2.3.1.181). Genes: lipB (SAMN05660776_1068, A0A1T5BBU2)
  octanoyl-[ACP] + L-lysyl-[protein] = N(6)-octanoyl-L-lysyl-[protein] + holo-[ACP] + H(+) [RHEA:17665]
Step 2 of 2: lipoyl synthase (EC 2.8.1.8). Genes: lipA (SAMN05660776_2410, A0A1T5D5G6)
  [[Fe-S] cluster scaffold protein carrying a second [4Fe-4S](2+) cluster] + N(6)-octanoyl-L-lysyl-[protein] + 2 oxidized [2Fe-2S]-[ferredoxin] + 2 S-adenosyl-L-methionine + 4 H(+) = [[Fe-S] cluster scaffold protein] + N(6)-[(R)-dihydrolipoyl]-L-lysyl-[protein] + 4 Fe(3+) + 2 hydrogen sulfide + 2 5'-deoxyadenosine + 2 L-methionine + 2 reduced [2Fe-2S]-[ferredoxin] [RHEA:16585]
